Organism: Lonicera japonica
Source: MapMan bin assignment (PLAZA 5.0)

Subgroup 1 (1):
Lj6P752T19

Activating E1 heterodimer (2):
Lj9C377G29, Lj5C94G12

E2 enzyme (3):
Lj4C154G7, Lj4C62G14, Lj7C74T9

E3 ligase activities (3):
Lj1C186T6, Lj2C1033G3, Lj8A153G39

MapMan bin: Protein homeostasis > ubiquitin-proteasome system > ubiquitin-fold protein conjugation > SUMO conjugation (sumoylation)
Identifier: 19.2.2.2
Parent bin: Protein homeostasis > ubiquitin-proteasome system > ubiquitin-fold protein conjugation
Child terms with annotated genes: Protein homeostasis > ubiquitin-proteasome system > ubiquitin-fold protein conjugation > SUMO conjugation (sumoylation) > ubiquitin-fold protein (SUMO) (1); Protein homeostasis > ubiquitin-proteasome system > ubiquitin-fold protein conjugation > SUMO conjugation (sumoylation) > SUMO activating E1 heterodimer (2); Protein homeostasis > ubiquitin-proteasome system > ubiquitin-fold protein conjugation > SUMO conjugation (sumoylation) > SUMO conjugation E2 enzyme (SCE1) (3); Protein homeostasis > ubiquitin-proteasome system > ubiquitin-fold protein conjugation > SUMO conjugation (sumoylation) > SUMO E3 ligase activities (3)
